Selenocompound metabolism - Yersinia intermedia
KEGG pathway yin00450
Organism: Yersinia intermedia (Prokaryotes > Bacteria > Enterobacteria > Yersinia)
Projected from a reference pathway through KEGG orthologs, so not all of it need apply to this organism.
Class: Metabolism > Metabolism of other amino acids

Reactions:
L-Selenocysteine => L-Alanine + Hydrogen selenide. L-Selenocysteine + Reduced acceptor <=> Hydrogen selenide + L-Alanine + Acceptor (R03599, EC 4.4.1.16). Catalysed by cysteine desulfurase / selenocysteine lyase: sufS (CH53_4112).
Hydrogen selenide => Selenophosphoric acid. ATP + Hydrogen selenide + H2O <=> AMP + Selenophosphoric acid + Orthophosphate (R03595, EC 2.7.9.3). Catalysed by selenide, water dikinase: selD (CH53_3854).
L-Seryl-tRNA(Sec) + Selenophosphoric acid => L-Selenocysteinyl-tRNA(Sec). L-Seryl-tRNA(Sec) + Selenophosphoric acid <=> L-Selenocysteinyl-tRNA(Sec) + Orthophosphate (R08219, EC 2.9.1.1). Catalysed by L-seryl-tRNA(Ser) seleniumtransferase: CH53_2225, selA (CH53_1676).
Selenate => Adenylyl selenate. ATP + Selenate <=> Diphosphate + Adenylyl selenate (R04929, EC 2.7.7.4). Catalysed by sulfate adenylyltransferase subunit 1: cysN (CH53_937); sulfate adenylyltransferase subunit 2: cysD (CH53_938).
Se-Methyl-L-selenocysteine => Methaneselenol. Se-Methyl-L-selenocysteine + H2O <=> Pyruvate + Ammonia + Methaneselenol (R09366, EC 4.4.1.1). Catalysed by cystathionine gamma-lyase: CH53_218, metB (CH53_471).
L-Selenocysteine => L-Selenocystathionine. O-Phosphorylhomoserine + L-Selenocysteine <=> L-Selenocystathionine + Orthophosphate (R04944, EC 2.5.1.48). Catalysed by cystathionine gamma-synthase: metB (CH53_1907).
L-Selenocystathionine => Selenohomocysteine. L-Selenocystathionine + H2O <=> Selenohomocysteine + Ammonia + Pyruvate (R04941, EC 4.4.1.13). Catalysed by cysteine-S-conjugate beta-lyase: metC (CH53_2371); cysteine-S-conjugate beta-lyase: CH53_3955.
Selenohomocysteine => L-Selenomethionine. Selenohomocysteine + 5-Methyltetrahydropteroyltri-L-glutamate <=> L-Selenomethionine + Tetrahydropteroyltri-L-glutamate (R09365, EC 2.1.1.13, 2.1.1.14). Catalysed by 5-methyltetrahydrofolate--homocysteine methyltransferase: metH (CH53_2131); 5-methyltetrahydropteroyltriglutamate--homocysteine methyltransferase: metE (CH53_2052).
L-Selenomethionine => Methaneselenol. L-Selenomethionine + H2O <=> Methaneselenol + Ammonia + 2-Oxobutanoate (R04770, EC 4.4.1.1). Catalysed by cystathionine gamma-lyase: CH53_218, metB.
L-Selenomethionine => Selenomethionyl-tRNA(Met). ATP + L-Selenomethionine + tRNA(Met) <=> AMP + Diphosphate + Selenomethionyl-tRNA(Met) (R04773, EC 6.1.1.10). Catalysed by methionyl-tRNA synthetase: metG (CH53_3300).
L-Selenocysteine => L-Selenocystathionine. O-Succinyl-L-homoserine + L-Selenocysteine <=> L-Selenocystathionine + Succinate (R04946, EC 2.5.1.48). Catalysed by cystathionine gamma-synthase: metB.
Selenite => Hydrogen selenide. Hydrogen selenide + 3 NADP+ + 3 H2O <=> Selenite + 3 NADPH + 5 H+ (R03596, EC 1.8.1.9). Catalysed by thioredoxin reductase (NADPH): trxB (CH53_170).
Methylselenic acid => Methaneselenol. 2 NADPH + 2 H+ + Methylselenic acid <=> 2 NADP+ + 2 H2O + Methaneselenol (R09372, EC 1.8.1.9). Catalysed by thioredoxin reductase (NADPH): trxB.
